L-kynurenine degradation in Buphagus erythrorhynchus

Class: Amino-acid degradation. Proteins placed by automatic annotation (unreviewed entries).

Sub-pathway: kynurenate from L-kynurenine
Step 1 of 2: kynurenine--oxoglutarate transaminase (EC 2.6.1.7); cysteine-S-conjugate beta-lyase (EC 4.4.1.13); kynurenine--glyoxylate transaminase (EC 2.6.1.63). Genes: Kyat3 (BUPERY_R02690, A0A7L3HAK2)
  L-kynurenine + 2-oxoglutarate = kynurenate + L-glutamate + H2O [RHEA:65560]
  an S-substituted L-cysteine + H2O = a thiol + pyruvate + NH4(+) [RHEA:18121]
  L-kynurenine + glyoxylate = kynurenate + glycine + H2O [RHEA:65896]
  3-hydroxy-L-kynurenine + glyoxylate = xanthurenate + glycine + H2O [RHEA:65900]
